Organism: Trochodendron aralioides
Source: MapMan bin assignment (PLAZA 5.0)

Subunit alpha (2):
TAR381G0498, TAR625G0769

Subunit beta (2):
TAR633G1501, TAR636G1134

MapMan bin: Protein modification > glycosylation > N-linked glycosylation > complex N-glycan maturation > class-II glucosidase II heterodimer
Identifier: 18.1.1.6.2
Parent bin: Protein modification > glycosylation > N-linked glycosylation > complex N-glycan maturation
Child terms with annotated genes: Protein modification > glycosylation > N-linked glycosylation > complex N-glycan maturation > class-II glucosidase II heterodimer > subunit alpha (2); Protein modification > glycosylation > N-linked glycosylation > complex N-glycan maturation > class-II glucosidase II heterodimer > subunit beta (2)
